Protein modification > phosphorylation > CMGC protein kinase superfamily > CK-II protein kinase heterodimer
Physcomitrium patens, MapMan bin assignment (MapMan store resource 542)

Identifier: 18.4.3.9
Parent bin: Protein modification > phosphorylation > CMGC protein kinase superfamily
Child terms with annotated genes: Protein modification > phosphorylation > CMGC protein kinase superfamily > CK-II protein kinase heterodimer > catalytic subunit alpha (4); Protein modification > phosphorylation > CMGC protein kinase superfamily > CK-II protein kinase heterodimer > regulatory subunit beta (4)

Protein modification > phosphorylation > CMGC protein kinase superfamily > CK-II protein kinase heterodimer > catalytic subunit alpha (4):
pp3c1_15310v3.1, pp3c1_15460v3.1, pp3c2_21130v3.1, pp3c2_21250v3.1

Protein modification > phosphorylation > CMGC protein kinase superfamily > CK-II protein kinase heterodimer > regulatory subunit beta (4):
pp3c27_4120v3.1, pp3c6_12500v3.1, pp3c5_14940v3.1, pp3c16_12520v3.1
